Coenzyme metabolism > iron-sulfur cluster assembly machinery > mitochondrial ISC system > assembly phase > cysteine desulfurase (NFS1)
Digitaria exilis, MapMan bin assignment (PLAZA 5.0)

Identifier: 7.11.2.1.1
Parent bin: Coenzyme metabolism > iron-sulfur cluster assembly machinery > mitochondrial ISC system > assembly phase

Genes assigned to this bin (3):
- Dexi4A01G0022070
- Dexi4B01G0021290
- DexiUA01G0025990
